Organism: Rattus norvegicus (translated from human by orthology)

Regulation collected from pathway and interaction resources:
A0A0G2JSI8 regulates transcription of [this gene product] [HTRIdb; PMID 20610535]
Esr1 regulates transcription of [this gene product] [HTRIdb; PMID 18414489]
Foxp3 regulates transcription of [this gene product] [HTRIdb; PMID 20554955]
Binding partners, no direction known: Ap1g1 [HPRD, LMPID; PMID 15775984, 19965873]

Target: Ap1ar
Identifier: F1M9P0